Pentose phosphate pathway in Andreesenia angusta DSM 1989
Subsystem of EMBL GEMs Andreesenia angusta DSM 1989, a genome-scale metabolic model of Andreesenia angusta DSM 1989. It holds 8 reactions and 9 genes.
The model file names no subsystems; reactions are grouped by the subsystem or pathway that their identifiers have in BiGG, VMH, KEGG or MetaCyc, so a group may be only a fragment of its pathway.

- D-Glucose 6-phosphate <-> Beta D glucose 6 phosphate in the cytosol. Glucose 6 phosphate isomerase (EC 5.3.1.9), encoded by WP_071061214.1.
- Alpha-D-Ribose 5-phosphate <-> D-Ribulose 5-phosphate in the cytosol. Ribose-5-phosphate isomerase (EC 5.3.1.6), encoded by WP_084655844.1.
- D-Ribulose 5-phosphate <-> D-Xylulose 5-phosphate in the cytosol. Ribulose 5-phosphate 3-epimerase (EC 5.1.3.1), encoded by WP_071062687.1.
- Alpha-D-Ribose 5-phosphate + D-Xylulose 5-phosphate <-> Glyceraldehyde 3-phosphate + Sedoheptulose 7-phosphate in the cytosol. Transketolase (EC 2.2.1.1), encoded by WP_071061792.1 or (WP_071063297.1 and WP_071063299.1).
- Glyceraldehyde 3-phosphate + Sedoheptulose 7-phosphate <-> D-Erythrose 4-phosphate + D-Fructose 6-phosphate in the cytosol. Transaldolase (EC 2.2.1.2), encoded by WP_071063565.1.
- Sedoheptulose 1,7-bisphosphate <-> Dihydroxyacetone phosphate + D-Erythrose 4-phosphate in the cytosol. Sedoheptulose 1,7-bisphosphate D-glyceraldehyde-3-phosphate-lyase (EC 4.1.2.13), encoded by WP_071063563.1.
- D-Erythrose 4-phosphate + D-Xylulose 5-phosphate <-> D-Fructose 6-phosphate + Glyceraldehyde 3-phosphate in the cytosol. Transketolase (EC 2.2.1.1), encoded by WP_071061792.1 or (WP_071063297.1 and WP_071063299.1).
- ATP + Sedoheptulose 7-phosphate -> ADP + H+ + Sedoheptulose 1,7-bisphosphate in the cytosol. Phosphofructokinase (s7p) (EC 2.7.1.11), encoded by WP_071063253.1.